Protoheme biosynthesis in Celeribacter indicus

Class: Porphyrin-containing compound metabolism. Proteins placed by automatic annotation (unreviewed entries).

Sub-pathway: protoheme from protoporphyrin-IX
Step 1 of 1: protoporphyrin ferrochelatase (EC 4.98.1.1); coproporphyrin ferrochelatase (EC 4.99.1.9). Genes: hemH (P73_0248, A0A0B5DMW7)
  heme b + 2 H(+) = protoporphyrin IX + Fe(2+) [RHEA:22584]
  Fe-coproporphyrin III + 2 H(+) = coproporphyrin III + Fe(2+) [RHEA:49572]
